Butanoate metabolism in Paeniclostridium sordellii AM370
Subsystem of AGORA2 Paeniclostridium sordellii AM370, a genome-scale metabolic model of Paeniclostridium sordellii AM370, version 2.01. It holds 7 reactions and 5 genes.
Reactions are grouped by the subsystem they have in other AGORA2 strains.

- (S)-3-hydroxybutanoyl-CoA(4-) <-> (R)-3-hydroxybutanoyl-CoA(4-) in the cytoplasm. (S)-3-Hydroxybutanoyl-coa[c] 3-epimerase (EC 5.1.2.3), no gene assigned.
- crotonoyl-CoA(4-) + proton + Nicotinamide adenine dinucleotide - reduced -> Butanoyl-CoA + Nicotinamide adenine dinucleotide in the cytoplasm. acyl-CoA dehydrogenase (butanoyl-CoA), encoded by Paeniclostridium_sordellii_AM370__.RAST.CDS.3143.
- crotonoyl-CoA(4-) + Oxidized ferredoxin + 2 proton + 2 Nicotinamide adenine dinucleotide - reduced <-> Butanoyl-CoA + Reduced ferredoxin + 2 Nicotinamide adenine dinucleotide in the cytoplasm. Conversion of crotonoyl-CoA to butyryl-CoA by Bcd-Etf complex, no gene assigned.
- Butanoyl-CoA + hydrogenphosphate <-> Butanoyl phosphate + Coenzyme A in the cytoplasm. Phosphate butyryltransferase (EC 2.3.1.19), encoded by Paeniclostridium_sordellii_AM370__.RAST.CDS.3091 or Paeniclostridium_sordellii_AM370__.RAST.CDS.3314.
- ATP + Butyrate <-> ADP + Butanoyl phosphate in the cytoplasm. Butyrate kinase, reversible (EC 2.7.2.7), encoded by Paeniclostridium_sordellii_AM370__.RAST.CDS.2785 or Paeniclostridium_sordellii_AM370__.RAST.CDS.3313.
- Reduced ferredoxin [cytoplasm] + Nicotinamide adenine dinucleotide [cytoplasm] <-> Oxidized ferredoxin [cytoplasm] + proton [extracellular] + Nicotinamide adenine dinucleotide - reduced [cytoplasm]. Ferredoxin:NAD oxidoreductase, generating a proton motive force (EC 1.18.1.3), no gene assigned.
- Hydroxymethylglutaryl-CoA -> Acetoacetate + Acetyl-CoA in the cytoplasm. Hydroxymethylglutaryl-CoA lyase (EC 4.1.3.4), no gene assigned.